Glutamate metabolism in Bacteroides paurosaccharolyticus JCM 15092
Subsystem of EMBL GEMs Bacteroides paurosaccharolyticus JCM 15092, a genome-scale metabolic model of Bacteroides paurosaccharolyticus JCM 15092. It holds 5 reactions and 5 genes.
The model file names no subsystems; reactions are grouped by the subsystem or pathway that their identifiers have in BiGG, VMH, KEGG or MetaCyc, so a group may be only a fragment of its pathway.

reaction | equation | compartment | EC | gene rule | PMID
Glutaminase | L-Glutamine + H2O → L-Glutamate + Ammonium | periplasm | 6.3.5.5 | WP_024993714.1 | -
Glutamine synthetase | ATP + L-Glutamate + Ammonium → ADP + L-Glutamine + H+ + Phosphate | cytosol | 6.3.1.2 | WP_024995125.1 | -
Glutaminase | L-Glutamine + H2O → L-Glutamate + Ammonium | cytosol | 6.3.5.5 | WP_024993762.1 | -
Glutamate dehydrogenase  NAD | L-Glutamate + H2O + Nicotinamide adenine dinucleotide → 2-Oxoglutarate + H+ + Nicotinamide adenine dinucleotide - reduced + Ammonium | cytosol | 1.4.1.4 | WP_024995022.1 | -
Glutamate dehydrogenase (NADP) | L-Glutamate + H2O + Nicotinamide adenine dinucleotide phosphate ⇌ 2-Oxoglutarate + H+ + Nicotinamide adenine dinucleotide phosphate - reduced + Ammonium | cytosol | 1.4.1.4 | WP_024995020.1 or WP_024995022.1 | -